Organism: Porphyromonas uenonis 60-3
Category: Metabolite Pathway / Metabolic
Propagated by homology from SMP0246328

## Summary
Benzoate, an environmental pollutant, is utilized by bacteria such as Aromatoleum aromaticum to yield energy and carbon. While the precise transport mechanisms remain under research, it is proposed that benzoate is transported across the cell membrane passively or actively via transport proteins such as permeases and porins. Benzoate is then converted to benzoyl-CoA by benzoate-CoA ligase. Benzoyl-CoA then undergoes further degradation, catalyzed by enzymes like benzoyl-CoA reductase, leading to the formation of intermediate cyclohexane compounds which are ultimately converted into central metabolites that can enter the citrate cycle for further energy generation

## Compounds and other labels in the diagram
3-Hydroxypimelyl-CoA; 3-Oxopimelyl-CoA; 6-Oxocyclohex-1-ene-1-carboxyl-CoA; Acetoacetyl-CoA; Acetyl-CoA; Benzoyl-CoA; Crotonoyl-CoA; diphosphate; FAD; Glutaryl-CoA; NAD; NADH; NADP; NADPH; Oxidized ferredoxin; Protein; Reduced ferredoxin

Pathway: Benzoate degradation I (SMP0514862)